A KEGG organism pathway
Organism: Moorella thermoacetica ATCC 39073 (Prokaryotes > Bacteria > Clostridia > Neomoorella)
The steps and any description are KEGG's general ones. This genome's genes are matched to them by orthology.

Reactions:
Acetoacetyl-CoA => Acetyl-CoA. 2 Acetyl-CoA <=> CoA + Acetoacetyl-CoA (R00238, EC 2.3.1.9). Catalysed by acetyl-CoA C-acetyltransferase: Moth_1260.
Enzyme N6-(dihydrolipoyl)lysine => Enzyme N6-(lipoyl)lysine. Enzyme N6-(dihydrolipoyl)lysine + NAD+ <=> Enzyme N6-(lipoyl)lysine + NADH + H+ (R07618, EC 1.8.1.4). Catalysed by dihydrolipoyl dehydrogenase: Moth_1763.
Cadaverine => 5-Aminopentanal. Cadaverine + 2-Oxoglutarate <=> 5-Aminopentanal + L-Glutamate (R12214, EC 2.6.1.82). Catalysed by putrescine aminotransferase: Moth_1785.

This pathway is Lysine degradation - Moorella thermoacetica ATCC 39073.
KEGG pathway mta00310
Class: Metabolism > Amino acid metabolism
